Nucleotides and nucleic acids in Paracoccus aminophilus JCM 7686
Subsystem of EMBL GEMs Paracoccus aminophilus JCM 7686, a genome-scale metabolic model of Paracoccus aminophilus JCM 7686. It holds 7 reactions and 6 genes.
The model file names no subsystems; reactions are grouped by the subsystem or pathway that their identifiers have in BiGG, VMH, KEGG or MetaCyc, so a group may be only a fragment of its pathway.

- H2O + 3'-AMP → Adenosine + Phosphate in the cytosol. 3  nucleotidase  3  AMP (EC 3.1.3.6), encoded by WP_020950895.1.
- H2O + 3'-UMP → Phosphate + Uridine in the cytosol. 3  nucleotidase  3  UMP (EC 3.1.3.6), encoded by WP_020950895.1.
- H2O + 3'-cmp → Cytidine + Phosphate in the cytosol. 3  nucleotidase  3  cMP (EC 3.1.3.6), encoded by WP_020950895.1.
- H2O + 3'-GMP → Guanosine + Phosphate in the cytosol. 3  nucleotidase  guanosine 3  phosphate (EC 3.1.3.6), encoded by WP_020950895.1.
- ATP + N2-Formyl-N1-(5-phospho-D-ribosyl)glycinamide + L-Glutamine + H2O → ADP + 2-(Formamido)-N1-(5-phospho-D-ribosyl)acetamidine + L-Glutamate + 2 H+ + Phosphate in the cytosol. Phosphoribosylformylglycinamidine synthase (EC 6.3.5.3), encoded by WP_020949385.1 and WP_020950830.1 and WP_020951519.1.
- ATP + 2-(Formamido)-N1-(5-phospho-D-ribosyl)acetamidine → ADP + 5-amino-1-(5-phospho-D-ribosyl)imidazole + H+ + Phosphate in the cytosol. Phosphoribosylaminoimidazole synthetase (EC 6.3.3.1), encoded by WP_020950794.1.
- 2 H2O + O2 + Urate → Allantoin + CO2 + Hydrogen peroxide in the cytosol. Uricase (EC 1.7.3.3), encoded by WP_020950392.1.

Genes: WP_020950895.1, WP_020950794.1, WP_020949385.1, WP_020950830.1, WP_020951519.1, WP_020950392.1